# Steroid biosynthesis - Bufo gargarizans (Asiatic toad)
KEGG pathway bgar00100
Organism: Bufo gargarizans (Asiatic toad) (Eukaryotes > Animals > Amphibians > Anura)
Derived from the reference map by orthology, which does not show that the pathway is active here.
Class: Metabolism > Lipid metabolism

[Cholesterol biosynthesis, FPP => cholesterol (module M00101, complete in this genome)]
1) trans,trans-Farnesyl diphosphate => Presqualene diphosphate. 2 trans,trans-Farnesyl diphosphate <=> Diphosphate + Presqualene diphosphate (R00702, EC 2.5.1.21). Catalysed by farnesyl-diphosphate farnesyltransferase: 122944545, 122944547, 122944548, 122944549, 122944550, 122944551, 122944552.
2) Presqualene diphosphate => Squalene. Presqualene diphosphate + NADPH + H+ <=> Diphosphate + Squalene + NADP+ (R02872, EC 2.5.1.21). Catalysed by farnesyl-diphosphate farnesyltransferase: 122944545, 122944547, 122944548, 122944549, 122944550, 122944551, 122944552.
3) Squalene => (S)-2,3-Epoxysqualene. Squalene + Oxygen + [Reduced NADPH---hemoprotein reductase] <=> (S)-2,3-Epoxysqualene + [Oxidized NADPH---hemoprotein reductase] + H2O (R02874, EC 1.14.14.17). Catalysed by squalene monooxygenase: SQLE (122937981).
4) (S)-2,3-Epoxysqualene <=> Lanosterol (R03199, EC 5.4.99.7). Catalysed by lanosterol synthase: 122944874, 122945066.
5) Lanosterol => 4,4-Dimethyl-5alpha-cholesta-8,14,24-trien-3beta-ol. Lanosterol + 3 [Reduced NADPH---hemoprotein reductase] + 3 Oxygen <=> 4,4-Dimethyl-5alpha-cholesta-8,14,24-trien-3beta-ol + Formate + 3 [Oxidized NADPH---hemoprotein reductase] + 4 H2O (R05640, EC 1.14.14.154). Catalysed by sterol 14alpha-demethylase: 122938184.
6) 4,4-Dimethyl-5alpha-cholesta-8,14,24-trien-3beta-ol => 14-Demethyllanosterol. 14-Demethyllanosterol + NADP+ <=> 4,4-Dimethyl-5alpha-cholesta-8,14,24-trien-3beta-ol + NADPH + H+ (R05639, EC 1.3.1.70). Catalysed by Delta14-sterol reductase: TM7SF2 (122920337); Delta14-sterol reductase (lamin-B receptor): LBR (122933816).
7) 14-Demethyllanosterol => 4alpha-Methylzymosterol-4-carboxylate. 14-Demethyllanosterol + 6 Ferrocytochrome b5 + 3 Oxygen + 6 H+ <=> 4alpha-Methylzymosterol-4-carboxylate + 6 Ferricytochrome b5 + 4 H2O (R07509, EC 1.14.18.9). Catalysed by methylsterol monooxygenase: 122940276, 122940341.
8) 4alpha-Methylzymosterol-4-carboxylate => 3-Keto-4-methylzymosterol. 4alpha-Methylzymosterol-4-carboxylate + NADP+ <=> 3-Keto-4-methylzymosterol + NADPH + H+ + CO2 (R07494, EC 1.1.1.170). Catalysed by sterol-4alpha-carboxylate 3-dehydrogenase (decarboxylating): NSDHL (122946536).
9) 3-Keto-4-methylzymosterol => 4alpha-Methylzymosterol. 3-Keto-4-methylzymosterol + NADPH + H+ <=> 4alpha-Methylzymosterol + NADP+ (R07495, EC 1.1.1.270). Catalysed by 17beta-estradiol 17-dehydrogenase / 3beta-hydroxysteroid 3-dehydrogenase: HSD17B7 (122943861).
10) 4alpha-Methylzymosterol => 4alpha-Carboxy-5alpha-cholesta-8,24-dien-3beta-ol. 4alpha-Methylzymosterol + 6 Ferrocytochrome b5 + 3 Oxygen + 6 H+ <=> 4alpha-Carboxy-5alpha-cholesta-8,24-dien-3beta-ol + 6 Ferricytochrome b5 + 4 H2O (R12403, EC 1.14.18.9). Catalysed by methylsterol monooxygenase: 122940276, 122940341.
11) 4alpha-Carboxy-5alpha-cholesta-8,24-dien-3beta-ol => Zymosterone. 4alpha-Carboxy-5alpha-cholesta-8,24-dien-3beta-ol + NADP+ <=> Zymosterone + NADPH + H+ + CO2 (R12404, EC 1.1.1.170). Catalysed by sterol-4alpha-carboxylate 3-dehydrogenase (decarboxylating): NSDHL.
12) Zymosterone => Zymosterol. Zymosterone + NADPH + H+ <=> Zymosterol + NADP+ (R12405, EC 1.1.1.270). Catalysed by 17beta-estradiol 17-dehydrogenase / 3beta-hydroxysteroid 3-dehydrogenase: HSD17B7.
13) Zymosterol <=> 5alpha-Cholest-8-en-3beta-ol. Zymosterol + NADPH + H+ <=> 5alpha-Cholest-8-en-3beta-ol + NADP+ (R07498, EC 1.3.1.72). Catalysed by Delta24-sterol reductase: DHCR24 (122943331).
14) 5alpha-Cholest-8-en-3beta-ol => Lathosterol. Lathosterol <=> 5alpha-Cholest-8-en-3beta-ol (R03353, EC 5.3.3.5). Catalysed by cholestenol Delta-isomerase: EBP (122919324).
15) Lathosterol => 7-Dehydrocholesterol. Lathosterol + 2 Ferrocytochrome b5 + Oxygen + 2 H+ <=> 7-Dehydrocholesterol + 2 Ferricytochrome b5 + 2 H2O (R07215, EC 1.14.19.20). Catalysed by Delta7-sterol 5-desaturase: SC5D (122926803).
16) 7-Dehydrocholesterol => Cholesterol. Cholesterol + NAD+ <=> 7-Dehydrocholesterol + NADH + H+ (R01451, EC 1.3.1.21). Catalysed by 7-dehydrocholesterol reductase: DHCR7 (122920404). Alternatively: Cholesterol + NADP+ <=> 7-Dehydrocholesterol + NADPH + H+ (R01456, EC 1.3.1.21). Catalysed by 7-dehydrocholesterol reductase: DHCR7.

[Cholecalciferol biosynthesis (module M00103, complete in this genome)]
1) 7-Dehydrocholesterol => Vitamin D3. 7-Dehydrocholesterol + hn <=> Vitamin D3 (R03311). Non-enzymatic.
2) Vitamin D3 => Calcidiol. Calcidiol + [Oxidized NADPH---hemoprotein reductase] + H2O <=> Vitamin D3 + [Reduced NADPH---hemoprotein reductase] + Oxygen (R03611, EC 1.14.14.24). Catalysed by vitamin D 25-hydroxylase: 122920379.
3) Calcidiol => Calcitriol. Calcidiol + 2 Reduced adrenal ferredoxin + 2 H+ + Oxygen <=> Calcitriol + Oxidized adrenal ferredoxin + H2O (R03610, EC 1.14.15.18). Catalysed by calcidiol 1-monooxygenase (25-hydroxyvitamin D3 1alpha-hydroxylase): 122931986.

[Further reactions]
* Obtusifoliol => 4alpha-Methyl-5alpha-ergosta-8,14,24(28)-trien-3beta-ol. Obtusifoliol + 3 [Reduced NADPH---hemoprotein reductase] + 3 Oxygen <=> 4alpha-Methyl-5alpha-ergosta-8,14,24(28)-trien-3beta-ol + Formate + 3 [Oxidized NADPH---hemoprotein reductase] + 4 H2O (R05731, EC 1.14.14.154). Catalysed by sterol 14alpha-demethylase: 122938184.
* 4alpha-Methyl-5alpha-ergosta-8,14,24(28)-trien-3beta-ol => 4alpha-Methylfecosterol. 4alpha-Methyl-5alpha-ergosta-8,14,24(28)-trien-3beta-ol + NADPH + H+ <=> 4alpha-Methylfecosterol + NADP+ (R07483, EC 1.3.1.70). Catalysed by Delta14-sterol reductase: TM7SF2.
* 4alpha-Methylfecosterol <=> 24-Methylenelophenol (R07484, EC 5.3.3.5). Catalysed by cholestenol Delta-isomerase: EBP.
* Delta7-Avenasterol => 5-Dehydroavenasterol. Delta7-Avenasterol + 2 Ferrocytochrome b5 + Oxygen + 2 H+ <=> 5-Dehydroavenasterol + 2 Ferricytochrome b5 + 2 H2O (R07486, EC 1.14.19.20). Catalysed by Delta7-sterol 5-desaturase: SC5D.
* 5-Dehydroavenasterol <=> Isofucosterol (R07487, EC 1.3.1.21). Catalysed by 7-dehydrocholesterol reductase: DHCR7.
* Isofucosterol => beta-Sitosterol. Isofucosterol + NADPH + H+ <=> beta-Sitosterol + NADP+ (R07488, EC 1.3.1.-). Catalysed by Delta24-sterol reductase: DHCR24.
* Episterol => 5-Dehydroepisterol. Episterol + 2 Ferrocytochrome b5 + Oxygen + 2 H+ <=> 5-Dehydroepisterol + 2 Ferricytochrome b5 + 2 H2O (R07491, EC 1.14.19.20). Catalysed by Delta7-sterol 5-desaturase: SC5D.
* 5-Dehydroepisterol <=> 24-Methylenecholesterol (R07492, EC 1.3.1.21). Catalysed by 7-dehydrocholesterol reductase: DHCR7.
* 24-Methylenecholesterol => Campesterol. 24-Methylenecholesterol + NADPH + H+ <=> Campesterol + NADP+ (R07493, EC 1.3.1.-). Catalysed by Delta24-sterol reductase: DHCR24.
* Episterol => 5,7,24(28)-Ergostatrienol. Episterol + 2 Ferrocytochrome b5 + Oxygen + 2 H+ <=> 5,7,24(28)-Ergostatrienol + 2 Ferricytochrome b5 + 2 H2O (R07505). Catalysed by Delta7-sterol 5-desaturase: SC5D.
* 24-Methylenecholesterol => 24-epi-Campesterol. 24-Methylenecholesterol + NADPH + H+ <=> 24-epi-Campesterol + NADP+ (R11096, EC 1.3.1.-). Catalysed by Delta24-sterol reductase: DHCR24.
* Lanosterol <=> 24,25-Dihydrolanosterol. Lanosterol + NADPH + H+ <=> 24,25-Dihydrolanosterol + NADP+ (R03689, EC 1.3.1.72). Catalysed by Delta24-sterol reductase: DHCR24.
* Lanosterol => 4,4-Dimethyl-5alpha-cholesta-8,14,24-trien-3beta-ol. Lanosterol + 6 Reduced ferredoxin + 6 H+ + 3 Oxygen <=> 4,4-Dimethyl-5alpha-cholesta-8,14,24-trien-3beta-ol + Formate + 6 Oxidized ferredoxin + 4 H2O (R12323, EC 1.14.15.36). Catalysed by sterol 14alpha-demethylase: 122938184.
* 14-Demethyllanosterol <=> 4,4-Dimethyl-5alpha-cholesta-8-en-3beta-ol. 14-Demethyllanosterol + NADPH + H+ <=> 4,4-Dimethyl-5alpha-cholesta-8-en-3beta-ol + NADP+ (R07499, EC 1.3.1.72). Catalysed by Delta24-sterol reductase: DHCR24.
* Zymosterol <=> 5alpha-Cholesta-7,24-dien-3beta-ol (R04804, EC 5.3.3.5). Catalysed by cholestenol Delta-isomerase: EBP.
* 7-Dehydrodesmosterol <=> 7-Dehydrocholesterol. 7-Dehydrodesmosterol + NADPH + H+ <=> 7-Dehydrocholesterol + NADP+ (R07507, EC 1.3.1.72). Catalysed by Delta24-sterol reductase: DHCR24.
* Lathosterol <=> 5alpha-Cholesta-7,24-dien-3beta-ol. Lathosterol + NADP+ <=> 5alpha-Cholesta-7,24-dien-3beta-ol + NADPH + H+ (R05703, EC 1.3.1.72). Catalysed by Delta24-sterol reductase: DHCR24.
* Cholesterol <=> Desmosterol. Cholesterol + NADP+ <=> Desmosterol + H+ + NADPH (R01457, EC 1.3.1.72). Catalysed by Delta24-sterol reductase: DHCR24.
* Cholesterol <=> Cholesterol ester. Acyl-CoA + Cholesterol <=> CoA + Cholesterol ester (R01461, EC 2.3.1.26). Catalysed by sterol O-acyltransferase: 122931422, 122931423, 122932620, SOAT1 (122943182).
* Cholesterol ester => Cholesterol. Cholesterol ester + H2O <=> Cholesterol + Fatty acid (R01462, EC 3.1.1.13). Catalysed by lysosomal acid lipase/cholesteryl ester hydrolase: 122940650, 122940948, 122941188, 122942165; bile salt-stimulated lipase: 122919888, 122946125.
* Calcidiol => Secalciferol. Calcidiol + 2 Reduced adrenal ferredoxin + 2 H+ + Oxygen <=> Secalciferol + 2 Oxidized adrenal ferredoxin + H2O (R09516, EC 1.14.15.16). Catalysed by vitamin D3 24-hydroxylase: 122939129, 122940429.
* Calcitriol => Calcitetrol. Calcitriol + 2 Reduced adrenal ferredoxin + 2 H+ + Oxygen <=> Calcitetrol + 2 Oxidized adrenal ferredoxin + H2O (R09515, EC 1.14.15.16). Catalysed by vitamin D3 24-hydroxylase: 122939129, 122940429.

[Compounds on the reference map, across all species]
Cholesterol; trans,trans-Farnesyl diphosphate; Squalene; (S)-2,3-Epoxysqualene; 7-Dehydrocholesterol; Lathosterol; Calcidiol; Calcitriol; Ergosterol; Lanosterol; beta-Sitosterol; Campesterol; Desmosterol; Cycloartenol; Obtusifoliol; Cycloeucalenol; Cholesterol ester; Presqualene diphosphate; 5alpha-Cholest-8-en-3beta-ol; Fecosterol; 4alpha-Methylzymosterol; 7-Dehydrodesmosterol; 14-Demethyllanosterol; 24,25-Dihydrolanosterol; Zymosterol; 5alpha-Cholesta-7,24-dien-3beta-ol; Ergosta-5,7,22,24(28)-tetraen-3beta-ol; Vitamin D2; Stigmasterol; Vitamin D3; Secalciferol; Brassicasterol; Isofucosterol; 24-Methylidenecycloartanol; 4,4-Dimethyl-5alpha-cholesta-8,14,24-trien-3beta-ol; 4alpha-Methyl-5alpha-ergosta-8,14,24(28)-trien-3beta-ol; 24-Methylenelophenol; 24-Ethylidenelophenol; 4alpha-Methylfecosterol; Episterol; 5-Dehydroepisterol; 24-Methylenecholesterol; Delta7-Avenasterol; 5-Dehydroavenasterol; 4alpha-Methylzymosterol-4-carboxylate; 3-Keto-4-methylzymosterol; 4,4-Dimethyl-5alpha-cholesta-8-en-3beta-ol; Calcitetrol; 24-epi-Campesterol; 4alpha-Carboxy-5alpha-cholesta-8,24-dien-3beta-ol; 3beta-Hydroxy-4beta,14alpha-dimethyl-9beta,19-cyclo-5alpha-ergost-24(24(1))-en-4alpha-carboxylate; 3beta-Hydroxyergosta-7,24(24(1))-dien-4alpha-carboxylate; 4alpha-Carboxy-stigmasta-7,24(24(1))-dien-3beta-ol; Cycloeucalenone; Episterone; Avenastenone; Zymosterone

[Modules complete in this genome]
* Cholecalciferol biosynthesis (M00103)
* Cholesterol biosynthesis, FPP => cholesterol (M00101)

[Related pathways]
* Primary bile acid biosynthesis; Steroid hormone biosynthesis; Terpenoid backbone biosynthesis
